2-deoxy-D-ribose 1-phosphate degradation in Flavonifractor plautii 1_3_50AFAA

Class: Carbohydrate degradation. Proteins placed by automatic annotation (unreviewed entries).

Sub-pathway: D-glyceraldehyde 3-phosphate and acetaldehyde from 2-deoxy-alpha-D-ribose 1-phosphate
Step 2 of 2: deoxyribose-phosphate aldolase (EC 4.1.2.4). Genes: deoC (HMPREF9460_00904, A0A096BBS2)
  2-deoxy-D-ribose 5-phosphate = D-glyceraldehyde 3-phosphate + acetaldehyde [RHEA:12821]
